Fructose and mannose metabolism - Aeropyrum pernix
KEGG pathway ape00051
Organism: Aeropyrum pernix (Prokaryotes > Archaea > Thermoproteota > Aeropyrum)
Derived from the reference map by orthology, which does not show that the pathway is active here.
Class: Metabolism > Carbohydrate metabolism

[GDP-Man biosynthesis, Fru-6P => GDP-Man (module M01000, complete in this genome)]
(1) D-Fructose 6-phosphate <=> D-Mannose 6-phosphate. D-Mannose 6-phosphate <=> D-Fructose 6-phosphate (R00772, EC 5.3.1.8). Catalysed by glucose/mannose-6-phosphate isomerase: APE_0768.1.
(2) D-Mannose 6-phosphate <=> D-Mannose 1-phosphate (R01818, EC 5.4.2.8). Catalysed by phosphomannomutase / phosphoglucomutase: APE_0317.1.
(3) D-Mannose 1-phosphate => GDP-mannose. GTP + D-Mannose 1-phosphate <=> Diphosphate + GDP-mannose (R00885, EC 2.7.7.13). Catalysed by mannose-1-phosphate guanylyltransferase: APE_0255.1.

[Further reactions]
D-Fructose 1,6-bisphosphate => D-Fructose 6-phosphate. D-Fructose 1,6-bisphosphate + H2O <=> D-Fructose 6-phosphate + Orthophosphate (R00762, EC 3.1.3.11). Catalysed by fructose 1,6-bisphosphate aldolase/phosphatase: fbpA (APE_1109.1).
D-Fructose 1,6-bisphosphate <=> D-Glyceraldehyde 3-phosphate. D-Fructose 1,6-bisphosphate <=> Glycerone phosphate + D-Glyceraldehyde 3-phosphate (R01068, EC 4.1.2.13). Catalysed by fructose 1,6-bisphosphate aldolase/phosphatase: fbpA; fructose-bisphosphate aldolase, class I: fba (APE_0011.1).
D-Glyceraldehyde 3-phosphate <=> Glycerone phosphate (R01015, EC 5.3.1.1). Catalysed by triosephosphate isomerase (TIM): tpiA (APE_1538.1).
D-Fructose 1-phosphate <=> Glycerone phosphate + D-Glyceraldehyde (R02568, EC 4.1.2.13). Catalysed by fructose 1,6-bisphosphate aldolase/phosphatase: fbpA; fructose-bisphosphate aldolase, class I: fba.
GDP-mannose => 2-(alpha-D-Mannosyl)-3-phosphoglycerate. GDP-mannose + 3-Phospho-D-glycerate <=> GDP + 2-(alpha-D-Mannosyl)-3-phosphoglycerate (R05768, EC 2.4.1.217). Catalysed by mannosyl-3-phosphoglycerate synthase: mpgs (APE_0889.1).
2-(alpha-D-Mannosyl)-3-phosphoglycerate => 2-O-(alpha-D-Mannosyl)-D-glycerate. 2-(alpha-D-Mannosyl)-3-phosphoglycerate + H2O <=> 2-O-(alpha-D-Mannosyl)-D-glycerate + Orthophosphate (R05790, EC 3.1.3.70). Catalysed by mannosyl-3-phosphoglycerate phosphatase: APE_0887.1.
L-Fuculose 1-phosphate => (S)-Lactaldehyde + Glycerone phosphate. L-Fuculose 1-phosphate <=> Glycerone phosphate + (S)-Lactaldehyde (R02262, EC 4.1.2.17). Catalysed by L-fuculose-phosphate aldolase: APE_1657.1.

[Modules complete in this genome]
GDP-Man biosynthesis, Fru-6P => GDP-Man (M01000)
